Glycolysis in Rosistilla oblonga CA51

Genome GCF_007751715.1 (Planctomycetota); 11 of 18 orthologous groups present.

- Pgi, Glucose-6-phosphate isomerase (COG0166; EC 5.3.1.9): CA51_RS00410 (WP_145117184.1, 429 aa), CA51_RS13740 (WP_145121497.1, 544 aa)
- PfkA, 6-phosphofructokinase, ATP- or PPi-dependent (COG0205; EC 2.7.1.11;EC 2.7.1.90): CA51_RS03710 (WP_145117912.1, 382 aa), CA51_RS13855 (WP_145121531.1, 423 aa)
- RbsK, 6-phosphofructokinase, ribokinase family (COG0524; EC 2.7.1.11): CA51_RS15095 (WP_145121965.1, 319 aa), CA51_RS15830 (WP_145122221.1, 361 aa), CA51_RS17065 (WP_145122435.1, 328 aa), CA51_RS17300 (WP_145122477.1, 363 aa), CA51_RS18210 (WP_197451284.1, 286 aa), CA51_RS25110 (WP_145123848.1, 316 aa)
- Fba, Fructose bisphosphate aldolase, class II (COG0191; EC 4.1.2.13): CA51_RS13165 (WP_145121284.1, 336 aa)
- TpiA, Triosephosphate isomerase (COG0149; EC 5.3.1.1): CA51_RS10040 (WP_145120179.1, 250 aa)
- GapA, Glyceraldehyde-3-phosphate dehydrogenase (COG0057; EC 1.2.1.12): CA51_RS16915 (WP_145122408.1, 341 aa)
- Pgk, 3-phosphoglycerate kinase (COG0126; EC 2.7.2.3): CA51_RS09350 (WP_145119922.1, 394 aa)
- GpmI, Phosphoglycerate mutase, BPG-independent (COG0696; EC 5.4.2.12): CA51_RS00415 (WP_145117185.1, 538 aa)
- ApgM, Phosphoglycerate mutase, BPG-independent, archaeal type (COG3635; EC 5.4.2.12): CA51_RS15785 (WP_145122208.1, 401 aa)
- Eno, Enolase (COG0148; EC 4.2.1.11): CA51_RS01225 (WP_145117320.1, 425 aa)
- PykF, Pyruvate kinase (COG0469; EC 2.7.1.40): CA51_RS04285 (WP_231745997.1, 536 aa)
Not found in this genome: Glk (COG0837), Hxk (COG5026), OxdD (COG2140), Pfk2 (COG4809), Fba1 (COG3588), FbaB (COG1830), GpmA (COG0588)
